Bacillus cereus 03BB102
=======================

Carbohydrate-active enzymes of this genome, by CAZy family (locus or protein name [GenBank protein]).
Taxonomy ID: 572264
Lineage: cellular organisms; Bacteria; Bacillati; Bacillota; Bacilli; Caryophanales; Bacillaceae; Bacillus; Bacillus cereus group; Bacillus cereus
Glycoside Hydrolases (GH) in 33 proteins; GlycosylTransferases (GT) in 45 proteins; Carbohydrate Esterases (CE) in 12 proteins; Auxiliary Activitys (AA) in 2 proteins; Carbohydrate-Binding Modules (CBM) in 16 proteins

GH4
  BCA_5337 [ACO26783.1]
GH13
  BCA_3570 (AmyS) [ACO27732.1]
  BCA_4125 (MalL) [ACO29338.1]
  BCA_0447 [ACO26878.1]
  BCA_1200 [ACO26551.1]
  BCA_0666 (TreC) [ACO28129.1]
GH18
  BCA_3815 (Chi36) [ACO30903.1]
GH18+CBM2
  BCA_0465 [ACO27497.1]
GH18+CE4+GT2
  BCA_3502 [ACO28598.1]
GH23
  BCA_1721 [ACO26317.1]
  BCA_A0089 [ACO25816.1]
  BCA_3629 [ACO25905.1]
  BCA_3632 [ACO28522.1]
GH25
  BCA_2886 [ACO28790.1]
  BCA_3525 [ACO27369.1]
  BCA_3631 [ACO30077.1]
GH32
  BCA_0820 (ScrB) [ACO26089.1]
GH73
  BCA_1826 [ACO30069.1]
GH78
  BCA_2320 [ACO27190.1]
GH126
  AS54_5277 [AJG51363.1]
GH170
  BCA_0888 [ACO31192.1]
  AS54_929 [AJG52240.1]
  BCA_0850 [ACO31148.1]
  AS54_892 [AJG55369.1]
  BCA_0856 [ACO28388.1]
  AS54_898 [AJG54889.1]
GHnc
  BCA_3358 [ACO26438.1]
  AS54_2054 [AJG52580.1]
GT1
  BCA_2165 [ACO26709.1]
  BCA_2728 [ACO30839.1]
GT2
  BCA_5375 [ACO31134.1]
  BCA_5585 [ACO31009.1]
  BCA_A0112 [ACO25815.1]
  BCA_2356 [ACO26987.1]
  BCA_1253 [ACO27348.1]
  BCA_5580 [ACO29401.1]
  BCA_1249 [ACO26314.1]
  AS54_6 [AJG54777.1]
GT2+GT2
  BCA_3600 [ACO26134.1]
  BCA_0527 [ACO29645.1]
  BCA_3092 [ACO27885.1]
  BCA_3089 [ACO30242.1]
  BCA_0524 [ACO27614.1]
  BCA_3091 [ACO26852.1]
  AS54_574 [AJG54739.1]
GT4
  BCA_5412 [ACO27316.1]
  BCA_5573 [ACO29067.1]
  BCA_5411 [ACO27933.1]
  BCA_1594 [ACO26589.1]
  BCA_5415 [ACO26946.1]
  BCA_4885 [ACO27974.1]
GT5
  BCA_4999 (GlgA) [ACO29345.1]
  AS54_4929 (GlgA) [AJG52029.1]
GT26
  BCA_5572 [ACO29646.1]
  BCA_2947 [ACO26362.1]
GT28
  BCA_0530 [ACO25954.1]
  BCA_4362 (Murg2) [ACO30629.1]
  BCA_4014 (Murg1) [ACO30462.1]
  BCA_3845 (MurG) [ACO27360.1]
  AS54_3973 (MurG) [AJG51429.1]
GT35
  BCA_4998 (GlgP) [ACO28588.1]
GT51
  BCA_2413 [ACO26773.1]
  BCA_1117 (PbpF) [ACO28286.1]
  BCA_1512 [ACO30843.1]
  BCA_1608 [ACO29496.1]
  BCA_0580 [ACO29165.1]
  BCA_5525 [ACO28899.1]
GT119
  BCA_4015 (SpovE) [ACO30039.1]
  BCA_4053 [ACO29612.1]
  BCA_4268 [ACO30473.1]
  AS54_1288 [AJG55395.1]
GTnc
  BCA_3596 (fragment) [ACO29156.1]
CE4
  BCA_2039 [ACO28852.1]
  BCA_5332 [ACO27551.1]
  BCA_3711 [ACO28873.1]
  BCA_2026 [ACO29251.1]
  BCA_0505 (PdaA) [ACO26245.1]
  BCA_0180 [ACO30845.1]
  BCA_3016 [ACO30230.1]
  BCA_3902 [ACO27563.1]
  BCA_1844 [ACO29325.1]
CE9
  BCA_4167 (NagA) [ACO31118.1]
CE14
  BCA_1593 [ACO25940.1]
AA10
  BCA_2908 [ACO28964.1]
AA10+CBM5
  BCA_2877 [ACO27982.1]
CBM34+GH13
  BCA_4124 [ACO30494.1]
CBM41+CBM48+GH13
  BCA_2811 [ACO30772.1]
CBM48+GH13
  BCA_5002 (GlgB) [ACO26228.1]
CBM50
  AS54_4481 (SafA) [AJG55371.1]
  AS54_4512 (SpoviD) [AJG55766.1]
  AS54_1571 [AJG55856.1]
  AS54_1578 [AJG55768.1]
CBM50+CBM50
  BCA_3859 [ACO26645.1]
CBM50+CBM50+GH18
  BCA_3700 [ACO27500.1]
CBM68+CBM48+GH13
  BCA_4824 [ACO28195.1]
CBM92
  BCA_3332 [ACO31093.1]
  AS54_3318 [AJG53103.1]